superpathway of gibberellin GA12 biosynthesis

Organism: Oryza rufipogon
Source: OrufipogonCyc enzyme list, placed on PMN pathways by enzyme name (computationally predicted pathway/genome database)

Identifier: PWY-5053
Pathway class: Gibberellin and Gibberellin Precursor Biosynthesis
Sub-pathways: GA12 biosynthesis; ent-kaurene biosynthesis I
Linked pathways: geranylgeranyl diphosphate -> geranylgeranyl diphosphate biosynthesis
Evidence in the reference record: computational

Summary (from the reference record of this pathway):
Note: The existence of this superpathway in poplar has been computationally predicted. A preliminary review by a curator indicates that the pathway might be relevant in poplar. Most importantly, GA12, which is derived from ent-kaurene, and many of its downstream products have been detected in Populus species [PMID 10888850, 11941469, 11867101, 19228336] and the steps of GA12 biosynthesis appear to be conserved among higher plants [PMID 16236158]. In addition, there is evidence for the transcription of a putative ent-copalyl diphosphate synthase in Populus tremula [PMID 16236158]. Nevertheless, the existence of this pathway in poplar has not been experimentally verified. For more information on the pathway please refer to the corresponding PlantCyc pathway linked to this page and please refer to the component subpathways linked to this pathway.

Reactions in order:
[ent-kaurene biosynthesis I]
1. geranylgeranyl diphosphate => (-)-ent-copalyl diphosphate (EC 5.5.1.13; 5.5.1.13-RXN)
   enzyme: ent-copalyl diphosphate synthase, encoded by ORUFI02G12370, ORUFI02G22400
2. (-)-ent-copalyl diphosphate => diphosphate + ent-kaurene (EC 4.2.3.19; 4.2.3.19-RXN)
   enzyme: ent-kaurene synthase, encoded by ORUFI04G26630
[GA12 biosynthesis]
3. H+ + ent-kaurene + dioxygen + NADPH => H2O + NADP+ + ent-kaurenol (EC 1.14.13.78; 1.14.13.78-RXN)
   enzyme: ent-kaur-16-ene oxidase, encoded by ORUFI06G20020, ORUFI06G20040, ORUFI06G20070, ORUFI06G20090, ORUFI06G20100
4. ent-kaurenol + NADPH + H+ + dioxygen => ent-kaurenal + NADP+ + 2 H2O (EC 1.14.13.78; RXN-5242)
   enzyme: ent-kaurenol 19-dehydrogenase, encoded by ORUFI06G20020, ORUFI06G20040, ORUFI06G20070, ORUFI06G20090, ORUFI06G20100
5. ent-kaurenal + NADPH + dioxygen => ent-kaur-16-en-19-oate + NADP+ + H2O (EC 1.14.13.78; RXN-7580)
   enzyme: ent-kaurenal 19-hydroxylase, encoded by ORUFI06G20020, ORUFI06G20040, ORUFI06G20070, ORUFI06G20090, ORUFI06G20100
6. H+ + ent-kaur-16-en-19-oate + dioxygen + NADPH => ent-7α-hydroxykaur-16-en-19-oate + H2O + NADP+ (EC 1.14.13.79; 1.14.13.79-RXN)
   enzyme: ent-kaurenoate monooxygenase, encoded by ORUFI10G08630, ORUFI06G00640
7. ent-7α-hydroxykaur-16-en-19-oate + NADPH + H+ + dioxygen => gibberellin A12-aldehyde + NADP+ + 2 H2O (EC 1.14.13.79; RXN1F-160)
   no enzyme is linked to this step in the database
8. gibberellin A12-aldehyde + NADPH + dioxygen => gibberellin A12 + NADP+ + H2O (EC 1.14.13.79; RXN1F-161)
   enzyme: GA12-aldehyde monooxygenase, encoded by ORUFI10G08630, ORUFI06G00640

Genes (10): ORUFI02G12370, ORUFI02G22400, ORUFI04G26630, ORUFI06G20020, ORUFI06G20040, ORUFI06G20070, ORUFI06G20090, ORUFI06G20100, ORUFI10G08630, ORUFI06G00640
